Valine, leucine and isoleucine degradation in Bacillus oryziterrae ZYK
Subsystem of EMBL GEMs Bacillus oryziterrae ZYK, a genome-scale metabolic model of Bacillus oryziterrae ZYK. It holds 7 reactions and 9 genes.
The model file names no subsystems; reactions are grouped by the subsystem or pathway that their identifiers have in BiGG, VMH, KEGG or MetaCyc, so a group may be only a fragment of its pathway.

1. 3-hydroxyacyl-CoA dehydratase (3-hydroxyisobutyryl-CoA) (mitochondria), EC 4.2.1.17
   H2O + 2-Methylprop-2-enoyl-CoA → (S)-3-Hydroxyisobutyryl-CoA  (cytosol)

2. 2 Methylprop 2 enoyl CoA  2 Methylbut 2 enoyl CoA, EC 4.2.1.17
   H2O + Trans-2-Methylbut-2-enoyl-CoA ⇌ (S)-3-Hydroxy-2-methylbutyryl-CoA  (cytosol)
   Genes: WP_017753940.1 or WP_017756052.1

3. 3 hydroxyacyl CoA dehydrogenase  2 Methylacetoacetyl CoA, EC 1.1.1.35
   Nicotinamide adenine dinucleotide + (S)-3-Hydroxy-2-methylbutyryl-CoA ⇌ H+ + Nicotinamide adenine dinucleotide - reduced + 2-Methyl-3-acetoacetyl-CoA  (cytosol)
   Genes: WP_017756337.1

4. 2-Methylacetyl-CoA thiolase, EC 2.3.1.9
   Coenzyme A + 2-Methyl-3-acetoacetyl-CoA → Acetyl-CoA + Propanoyl-CoA  (cytosol)
   Genes: WP_017755672.1 or WP_017756336.1

5. 2-oxoisovalerate dehydrogenase (acylating; 4-methyl-2-oxopentaoate), EC 1.2.1.25
   4-Methyl-2-oxopentanoate + Coenzyme A + Nicotinamide adenine dinucleotide → CO2 + Nicotinamide adenine dinucleotide - reduced + Isovaleryl-CoA  (cytosol)
   Genes: WP_017755704.1 and WP_017755705.1 and WP_017755706.1 and WP_017755707.1

6. 2-oxoisovalerate dehydrogenase (acylating; 3-methyl-2-oxobutanoate), EC 1.2.1.25
   3-Methyl-2-oxobutanoate + Coenzyme A + Nicotinamide adenine dinucleotide → CO2 + Nicotinamide adenine dinucleotide - reduced + Isobutyryl-CoA  (cytosol)
   Genes: WP_017755704.1 and WP_017755705.1 and WP_017755706.1 and WP_017755707.1

7. 2-oxoisovalerate dehydrogenase (acylating; 3-methyl-2-oxopentanoate), EC 1.2.1.25
   (S)-3-Methyl-2-oxopentanoate + Coenzyme A + Nicotinamide adenine dinucleotide → CO2 + Nicotinamide adenine dinucleotide - reduced + 2-Methylbutanoyl-CoA  (cytosol)
   Genes: WP_017755704.1 and WP_017755705.1 and WP_017755706.1 and WP_017755707.1